# Carbon fixation pathways in prokaryotes - Celeribacter marinus
KEGG pathway cmar00720
Organism: Celeribacter marinus (Prokaryotes > Bacteria > Alphaproteobacteria > Celeribacter)
Genes are placed on KEGG's reference pathway by orthology. The organism may not use every step.
Class: Metabolism > Energy metabolism

## Reductive citrate cycle (Arnon-Buchanan cycle) (module M00173, partly present)
1) Acetyl-CoA => Pyruvate. Reaction R01196 or R10866. No gene is listed for this step.
2) Pyruvate => Phosphoenolpyruvate. ATP + Pyruvate + Orthophosphate <=> AMP + Phosphoenolpyruvate + Diphosphate (R00206, EC 2.7.9.1). Catalysed by pyruvate, orthophosphate dikinase: IMCC12053_2466.
3) Phosphoenolpyruvate => Oxaloacetate. Reaction R00345. No gene is listed for this step.
Alternative to steps 2-3: Pyruvate => Oxaloacetate. ATP + Pyruvate + HCO3- <=> ADP + Orthophosphate + Oxaloacetate (R00344, EC 6.4.1.1). Catalysed by pyruvate carboxylase: IMCC12053_844.
4) Oxaloacetate => (S)-Malate. (S)-Malate + NAD+ <=> Oxaloacetate + NADH + H+ (R00342, EC 1.1.1.37). Catalysed by malate dehydrogenase: IMCC12053_3022.
5) (S)-Malate <=> Fumarate. (S)-Malate <=> Fumarate + H2O (R01082, EC 4.2.1.2). Catalysed by fumarate hydratase, class II: IMCC12053_355.
6) Fumarate <=> Succinate. Quinone + Succinate <=> Hydroquinone + Fumarate (R02164, EC 1.3.5.1). Catalysed by succinate dehydrogenase flavoprotein subunit: IMCC12053_3014; succinate dehydrogenase iron-sulfur subunit: IMCC12053_3012; succinate dehydrogenase cytochrome b subunit: IMCC12053_3016; succinate dehydrogenase membrane anchor subunit: IMCC12053_3015.
7) Succinate => Succinyl-CoA. ATP + Succinate + CoA <=> ADP + Orthophosphate + Succinyl-CoA (R00405, EC 6.2.1.5). Catalysed by succinyl-CoA synthetase alpha subunit: IMCC12053_3025; succinyl-CoA synthetase beta subunit: IMCC12053_3024.
8) Succinyl-CoA => 2-Oxoglutarate. Reaction R01197. No gene is listed for this step.
9) 2-Oxoglutarate => Isocitrate. Isocitrate + NADP+ <=> 2-Oxoglutarate + CO2 + NADPH + H+ (R00267, EC 1.1.1.42). Catalysed by isocitrate dehydrogenase: IMCC12053_1010, IMCC12053_633.
10) Isocitrate => cis-Aconitate. Isocitrate <=> cis-Aconitate + H2O (R01900, EC 4.2.1.3). Catalysed by aconitate hydratase: IMCC12053_691.
11) cis-Aconitate => Citrate. Citrate <=> cis-Aconitate + H2O (R01325, EC 4.2.1.3). Catalysed by aconitate hydratase: IMCC12053_691.
12) Citrate => (3S)-Citryl-CoA. Reaction R01322. No gene is listed for this step.
13) (3S)-Citryl-CoA => Oxaloacetate + Acetyl-CoA. Reaction R00354. No gene is listed for this step.

## Further reactions
Acetyl-CoA => Malonyl-CoA. ATP + Acetyl-CoA + HCO3- <=> ADP + Orthophosphate + Malonyl-CoA (R00742, EC 6.4.1.2). Catalysed by acetyl-CoA carboxylase, biotin carboxylase subunit: IMCC12053_2193; acetyl-CoA carboxylase carboxyl transferase subunit alpha: IMCC12053_1301; acetyl-CoA carboxylase carboxyl transferase subunit beta: IMCC12053_1596; acetyl-CoA carboxylase biotin carboxyl carrier protein: IMCC12053_2192.
(S)-Methylmalonyl-CoA => (R)-Methylmalonyl-CoA. (R)-Methylmalonyl-CoA <=> (S)-Methylmalonyl-CoA (R02765, EC 5.1.99.1). Catalysed by methylmalonyl-CoA/ethylmalonyl-CoA epimerase: IMCC12053_1089.
(R)-Methylmalonyl-CoA <=> Succinyl-CoA (R00833, EC 5.4.99.2). Catalysed by methylmalonyl-CoA mutase: IMCC12053_945.
L-Malyl-CoA <=> Acetyl-CoA + Glyoxylate (R00473, EC 4.1.3.24). Catalysed by malyl-CoA/(S)-citramalyl-CoA lyase: IMCC12053_1300.
Propanoyl-CoA => L-erythro-3-Methylmalyl-CoA. Propanoyl-CoA + Glyoxylate <=> L-erythro-3-Methylmalyl-CoA (R00934, EC 4.1.3.24). Catalysed by malyl-CoA/(S)-citramalyl-CoA lyase: IMCC12053_1300.
L-erythro-3-Methylmalyl-CoA => 2-Methylfumaryl-CoA. L-erythro-3-Methylmalyl-CoA <=> 2-Methylfumaryl-CoA + H2O (R05076, EC 4.2.1.148). Catalysed by 2-methylfumaryl-CoA hydratase: IMCC12053_3017.
(3S)-Citramalyl-CoA <=> Acetyl-CoA + Pyruvate (R00237, EC 4.1.3.25). Catalysed by malyl-CoA/(S)-citramalyl-CoA lyase: IMCC12053_1300.
Acetoacetyl-CoA => Acetyl-CoA. 2 Acetyl-CoA <=> CoA + Acetoacetyl-CoA (R00238, EC 2.3.1.9). Catalysed by acetyl-CoA C-acetyltransferase: IMCC12053_1314, IMCC12053_2783.
10-Formyltetrahydrofolate => 5,10-Methenyltetrahydrofolate. 5,10-Methenyltetrahydrofolate + H2O <=> 10-Formyltetrahydrofolate + H+ (R01655, EC 3.5.4.9). Catalysed by methylenetetrahydrofolate dehydrogenase (NADP+) / methenyltetrahydrofolate cyclohydrolase: IMCC12053_2705.
5,10-Methenyltetrahydrofolate => 5,10-Methylenetetrahydrofolate. 5,10-Methylenetetrahydrofolate + NADP+ <=> 5,10-Methenyltetrahydrofolate + NADPH (R01220, EC 1.5.1.5). Catalysed by methylenetetrahydrofolate dehydrogenase (NADP+) / methenyltetrahydrofolate cyclohydrolase: IMCC12053_2705.
5,10-Methylenetetrahydrofolate => 5-Methyltetrahydrofolate. 5-Methyltetrahydrofolate + NAD+ <=> 5,10-Methylenetetrahydrofolate + NADH + H+ (R07168, EC 1.5.1.54). Catalysed by methylenetetrahydrofolate reductase (NADH): IMCC12053_2554.
Acetate => Acetyl-CoA. ATP + Acetate + CoA <=> AMP + Diphosphate + Acetyl-CoA (R00235, EC 6.2.1.1). Catalysed by acetyl-CoA synthetase: IMCC12053_2176, IMCC12053_2808.
